RNA processing > organelle machinery > RNA modification > C-to-U RNA editing > PPR-type RNA editing factor activities > RNA editing factor (MEF8-group)
Schrenkiella parvula, MapMan bin assignment (PLAZA 5.0)

Identifier: 16.11.3.3.4.6
Parent bin: RNA processing > organelle machinery > RNA modification > C-to-U RNA editing > PPR-type RNA editing factor activities

Genes assigned to this bin (2):
- Sp4g04980
- Sp7g30240
